# Protein homeostasis > ubiquitin-proteasome system > ubiquitin-fold protein conjugation > ubiquitin conjugation (ubiquitylation) > ubiquitin-ligase E3 activities > RING-domain E3 ligase activities > RING-HC-class E3 ligase

Organism: Medicago truncatula
Source: MapMan bin assignment (PLAZA 5.0)

Genes assigned to this bin (58):
Medtr2g013550, Medtr1g054465, Medtr6g013720, Medtr7g081170, Medtr5g085010, Medtr4g015600, Medtr2g090295, Medtr7g033100, Medtr3g463720, Medtr1g089910, Medtr7g094290, Medtr2g061230, Medtr2g063857, Medtr2g090325, Medtr8g020850, Medtr2g090330, Medtr8g447220, Medtr8g079910, Medtr4g063830, Medtr4g088875, Medtr6g021730, Medtr4g088870, Medtr1g476030, Medtr5g019300, Medtr1g068830,
Medtr1g089920, Medtr3g075530, Medtr7g068290, Medtr3g096520, Medtr1g021895, Medtr4g029440, Medtr1g100797, Medtr5g043680, Medtr3g086130, Medtr7g081160, Medtr1g089960, Medtr1g054280, Medtr2g063877, Medtr8g465910, Medtr0020s0130, Medtr4g088950, Medtr1g054260, Medtr2g013080, Medtr1g089940, Medtr7g046250, Medtr4g129470, Medtr3g060950, Medtr1g089900, Medtr8g089670, Medtr1g054210,
Medtr6g092100, Medtr2g096760, Medtr6g092020, Medtr7g093390, Medtr3g086520, Medtr4g021880, Medtr2g063907, Medtr2g063843

Identifier: 19.2.2.1.4.3.2
Parent bin: Protein homeostasis > ubiquitin-proteasome system > ubiquitin-fold protein conjugation > ubiquitin conjugation (ubiquitylation) > ubiquitin-ligase E3 activities > RING-domain E3 ligase activities
